7,8-dihydroneopterin triphosphate biosynthesis in Mycena sanguinolenta

Class: Cofactor biosynthesis. Proteins placed by automatic annotation (unreviewed entries).

Other members. Genes: MSAN_01419000 (A0A8H6Y6A5)
